Organism: Physcomitrium patens
Source: MapMan bin assignment (PLAZA 5.0)

Genes assigned to this bin (8):
- LOC112279561 (uncharacterized LOC112279561)
- LOC112280915 (uncharacterized LOC112280915)
- LOC112287527 (acireductone dioxygenase 2)
- LOC112290111 (uncharacterized LOC112290111)
- LOC112291272 (acireductone dioxygenase 1)
- LOC112291421 (acireductone dioxygenase 2)
- LOC112294371 (acireductone dioxygenase 3)
- Pp3c26_12570

MapMan bin: Amino acid metabolism > biosynthesis > aspartate family > aspartate-derived amino acids > methionine > salvage pathway > acireductone dioxygenase (ARD)
Identifier: 4.1.2.2.6.4.5
Parent bin: Amino acid metabolism > biosynthesis > aspartate family > aspartate-derived amino acids > methionine > salvage pathway
